One subsystem of 10093 (GEMsforTrophicLevels), a genome-scale metabolic model of Mus pahari: 30 reactions and 13 genes.

1. HMR_7225, EC 3.2.1.166
   H2O + heparan sulfate proteoglycan -> [protein]-L-serine + heparan sulfate, free chain  (lysosome)
   Genes: Hpse2 [MGP_PahariEiJ_G0014468] or Hpse [MGP_PahariEiJ_G0017234]

2. HMR_7226, EC 3.1.6.14
   H2O + heparan sulfate, free chain -> H+ + heparan sulfate, degradation product 1 + sulfate  (lysosome)
   Genes: Gns [MGP_PahariEiJ_G0031231]

3. HMR_7227, EC 3.10.1.1
   H2O + heparan sulfate, degradation product 1 -> H+ + heparan sulfate, degradation product 2 + sulfate  (lysosome)
   Genes: Sgsh [MGP_PahariEiJ_G0018624]

4. HMR_7228, EC 2.3.1.78
   acetyl-CoA [cytosol] + heparan sulfate, degradation product 2 [lysosome] -> CoA [cytosol] + H+ [lysosome] + heparan sulfate, degradation product 3 [lysosome]
   Genes: Hgsnat [MGP_PahariEiJ_G0021404]

5. HMR_7229, EC 3.2.1.50
   H2O + heparan sulfate, degradation product 3 -> heparan sulfate, degradation product 4 + N-acetylglucosamine  (lysosome)
   Genes: Naglu [MGP_PahariEiJ_G0018323]

6. HMR_7230, EC 3.2.1.76
   H2O + heparan sulfate, degradation product 4 -> heparan sulfate, degradation product 5 + L-iduronic acid  (lysosome)
   Genes: Idua [MGP_PahariEiJ_G0017299]

7. HMR_7231, EC 3.1.6.14
   H2O + heparan sulfate, degradation product 5 -> H+ + heparan sulfate, degradation product 6 + sulfate  (lysosome)
   Genes: Gns [MGP_PahariEiJ_G0031231]

8. HMR_7232, EC 3.10.1.1
   H2O + heparan sulfate, degradation product 6 -> H+ + heparan sulfate, degradation product 7 + sulfate  (lysosome)
   Genes: Sgsh [MGP_PahariEiJ_G0018624]

9. HMR_7233, EC 2.3.1.78
   acetyl-CoA [cytosol] + heparan sulfate, degradation product 7 [lysosome] -> CoA [cytosol] + H+ [lysosome] + heparan sulfate, degradation product 8 [lysosome]
   Genes: Hgsnat [MGP_PahariEiJ_G0021404]

10. HMR_7234, EC 3.2.1.50
   H2O + heparan sulfate, degradation product 8 -> heparan sulfate, degradation product 9 + N-acetylglucosamine  (lysosome)
   Genes: Naglu [MGP_PahariEiJ_G0018323]

11. HMR_7235, EC 3.2.1.31
   H2O + heparan sulfate, degradation product 9 -> glucuronate + heparan sulfate, degradation product 10  (lysosome)
   Genes: Gusb [MGP_PahariEiJ_G0024391] or Kl [MGP_PahariEiJ_G0024630]

12. HMR_7236
   H2O + heparan sulfate, degradation product 10 -> H+ + heparan sulfate, degradation product 11 + sulfate  (lysosome)

13. HMR_7237, EC 3.1.6.14
   H2O + heparan sulfate, degradation product 11 -> H+ + heparan sulfate, degradation product 12 + sulfate  (lysosome)
   Genes: Gns [MGP_PahariEiJ_G0031231]

14. HMR_7238, EC 3.10.1.1
   H2O + heparan sulfate, degradation product 12 -> H+ + heparan sulfate, degradation product 13 + sulfate  (lysosome)
   Genes: Sgsh [MGP_PahariEiJ_G0018624]

15. HMR_7239, EC 2.3.1.78
   acetyl-CoA [cytosol] + heparan sulfate, degradation product 13 [lysosome] -> CoA [cytosol] + H+ [lysosome] + heparan sulfate, degradation product 14 [lysosome]
   Genes: Hgsnat [MGP_PahariEiJ_G0021404]

16. HMR_7240, EC 3.2.1.50
   H2O + heparan sulfate, degradation product 14 -> heparan sulfate, degradation product 15 + N-acetylglucosamine  (lysosome)
   Genes: Naglu [MGP_PahariEiJ_G0018323]

17. HMR_7241, EC 3.1.6.13
   H2O + heparan sulfate, degradation product 15 -> H+ + heparan sulfate, degradation product 16 + sulfate  (lysosome)
   Genes: Ids [MGP_PahariEiJ_G0031667]

18. HMR_7242, EC 3.2.1.76
   H2O + heparan sulfate, degradation product 16 -> heparan sulfate, degradation product 17 + L-iduronic acid  (lysosome)
   Genes: Idua [MGP_PahariEiJ_G0017299]

19. HMR_7243
   H2O + heparan sulfate, degradation product 17 -> H+ + heparan sulfate, degradation product 18 + sulfate  (lysosome)

20. HMR_7244, EC 3.10.1.1
   H2O + heparan sulfate, degradation product 18 -> H+ + heparan sulfate, degradation product 19 + sulfate  (lysosome)
   Genes: Sgsh [MGP_PahariEiJ_G0018624]

21. HMR_7245, EC 2.3.1.78
   acetyl-CoA [cytosol] + heparan sulfate, degradation product 19 [lysosome] -> CoA [cytosol] + H+ [lysosome] + heparan sulfate, degradation product 20 [lysosome]
   Genes: Hgsnat [MGP_PahariEiJ_G0021404]

22. HMR_7246, EC 3.2.1.50
   H2O + heparan sulfate, degradation product 20 -> heparan sulfate, degradation product 21 + N-acetylglucosamine  (lysosome)
   Genes: Naglu [MGP_PahariEiJ_G0018323]

23. HMR_7247, EC 3.1.6.13
   H2O + heparan sulfate, degradation product 21 -> H+ + heparan sulfate, degradation product 22 + sulfate  (lysosome)
   Genes: Ids [MGP_PahariEiJ_G0031667]

24. HMR_7248, EC 3.2.1.76
   H2O + heparan sulfate, degradation product 22 -> heparan sulfate, degradation product 23 + L-iduronic acid  (lysosome)
   Genes: Idua [MGP_PahariEiJ_G0017299]

25. HMR_7249
   H2O + heparan sulfate, degradation product 23 -> H+ + heparan sulfate, degradation product 24 + sulfate  (lysosome)

26. HMR_7250, EC 3.2.1.50
   H2O + heparan sulfate, degradation product 24 -> heparan sulfate, degradation product 25 + N-acetylglucosamine  (lysosome)
   Genes: Naglu [MGP_PahariEiJ_G0018323]

27. HMR_7251
   3 H2O + heparan sulfate, degradation product 25 -> D-xylose + 2 galactose + glucuronate  (lysosome)

28. HMR_7571, EC 3.2.1.31
   H2O + hyaluronate -> glucuronate + hyaluronan degradation product 1  (lysosome)
   Genes: Gusb [MGP_PahariEiJ_G0024391] or Kl [MGP_PahariEiJ_G0024630]

29. HMR_7572, EC 3.2.1.52
   H2O + hyaluronan degradation product 1 -> hyaluronan biosynthesis, precursor 1 + N-acetylglucosamine  (lysosome)
   Genes: Hexa [MGP_PahariEiJ_G0015170] or Hexb [MGP_PahariEiJ_G0015890] or Hexd [MGP_PahariEiJ_G0018685]

30. HMR_7573
   2 H2O + hyaluronan biosynthesis, precursor 1 -> glucuronate + N-acetylglucosamine  (lysosome)
   Genes: Gusb [MGP_PahariEiJ_G0024391]

Subsystem: Heparan sulfate degradation